Phospholipid metabolism in Clostridium tarantellae

Class: Lipid metabolism. Proteins placed by automatic annotation (unreviewed entries).

Member: phosphate acyltransferase (EC 2.3.1.274). Genes: plsX (GBZ86_10350, A0A6I1MPK4)
  a fatty acyl-[ACP] + phosphate = an acyl phosphate + holo-[ACP] [RHEA:42292]
